Pathway: Circadian entrainment - Microtus oregoni (creeping vole)
KEGG pathway morg04713
Organism: Microtus oregoni (creeping vole) (Eukaryotes > Animals > Mammals > Rodents)
The steps and any description are KEGG's general ones. This genome's genes are matched to them by orthology.
Class: Organismal Systems > Environmental adaptation

[Interactions and regulation (reference wiring, genes placed by orthology)]
Itpr1/Itpr3 is linked to Nos1 and Calml5 group (Calml5, Calm2, Calm1, Calm3, Calml4, 121432747 [CALM], 121462368 [CALM]) via Calcium cation.
Calml5 group activates Camk2g group (Camk2g, Camk2a, Camk2d, Camk2b, 121445229 [CAMK2]).
Camk2g group activates Nos1 by phosphorylation.
Camk2g group indirectly activates Mapk3/Mapk1.
Nos1 is linked to Mapk3/Mapk1 and Rasd1 via Nitric oxide.
Nos1 binds 121442107 [NOS1AP]/121454874 [NOS1AP].
121442107 [NOS1AP]/121454874 [NOS1AP] binds Rasd1.
Rasd1 activates Gnai3 group (Gnai3, Gnai2, Gnao1, Gnb2, Gnb3, Gnb4, Gnb5, Gng2, Gng3, Gng4, Gng5, Gng7, Gng8, Gng10, Gng11, Gng12, Gng14, Gng13, Gngt1, Gngt2, 121434752 [GNAI], 121437910 [GNAI], 121458947 [GNAI], 121441334 [GNB1], 121443529 [GNB1], 121448045 [GNB1], 121432656 [GNG4], 121452966 [GNG5], 121447476 [GNG11], 121462469 [GNG13]).
Gnai3 group indirectly activates Mapk3/Mapk1.
Mapk3/Mapk1 activates Rps6ka5 by phosphorylation.
Rps6ka5 activates Creb1 by phosphorylation.
Creb1 induces expression of Per1/Per2 and Fos.
Ryr1/Ryr2/Ryr3 is linked to Nos1 and Calml5 group via Calcium cation.
L-Glutamate is linked to Gria1 group (Gria1, Gria2, Gria3, Gria4) and Grin1 group (Grin1, Grin2a, Grin2b, Grin2c, Grin2d) (relation type not given).
Grin1 group is linked to Nos1 and Calml5 group via Calcium cation.
Grin1 group indirectly activates Cacna1g/Cacna1h/Cacna1i.
Cacna1g/Cacna1h/Cacna1i is linked to Nos1 and Calml5 group via Calcium cation.
Gria1 group indirectly activates Grin1 group.
Grin1 group indirectly activates Cacna1c/Cacna1d.
Cacna1c/Cacna1d is linked to Calml5 group and Nos1 via Calcium cation.
Nos1 is linked to Gucy1a2 group (Gucy1a2, Gucy1a1, Gucy1b1, 121458314 [GUCY1B]) via Nitric oxide.
Gucy1a2 group is linked to Prkg1/Prkg2 via 3',5'-Cyclic GMP.
Prkg1/Prkg2 indirectly activates Creb1.
121458621 [ADCYAP] activates Adcyap1r1.
Adcyap1r1 activates Gnas group (Gnas, Gnb2, Gnb3, Gnb4, Gnb5, Gng2, Gng3, Gng4, Gng5, Gng7, Gng8, Gng10, Gng11, Gng12, Gng14, Gng13, Gngt1, Gngt2, 121440831 [GNAS], 121441334 [GNB1], 121443529 [GNB1], 121448045 [GNB1], 121432656 [GNG4], 121452966 [GNG5], 121447476 [GNG11], 121462469 [GNG13]).
Gnas group activates Adcy1 group (Adcy1, Adcy2, Adcy4, Adcy5, Adcy6, Adcy7, Adcy8, Adcy9, Adcy10, 121439713 [ADCY3], 121439725 [ADCY3]).
Adcy1 group is linked to Prkacb/Prkaca via 3',5'-Cyclic AMP.
Prkacb/Prkaca activates Creb1 by phosphorylation.
Prkacb/Prkaca indirectly activates Rps6ka5.
Adcyap1r1 activates Gnas/121440831 [GNAS].
Gnas/121440831 [GNAS] activates Adcy1 group.
Gnas/121440831 [GNAS] dissociates from Gnb2 group (Gnb2, Gnb3, Gnb4, Gnb5, Gng2, Gng3, Gng4, Gng5, Gng7, Gng8, Gng10, Gng11, Gng12, Gng14, Gng13, Gngt1, Gngt2, 121441334 [GNB1], 121443529 [GNB1], 121448045 [GNB1], 121432656 [GNG4], 121452966 [GNG5], 121447476 [GNG11], 121462469 [GNG13]).
Gnb2 group indirectly activates Mapk3/Mapk1.
Rasd1 indirectly inhibits Gnb2 group and Prkacb/Prkaca.
Melatonin is linked to Mtnr1b and Mtnr1a (relation type not given).
Mtnr1b activates Gnai2 group (Gnai3, Gnai2, Gnb2, Gnb3, Gnb4, Gnb5, Gng2, Gng3, Gng4, Gng5, Gng7, Gng8, Gng10, Gng11, Gng12, Gng14, Gng13, Gngt1, Gngt2, 121434752 [GNAI], 121437910 [GNAI], 121458947 [GNAI], 121441334 [GNB1], 121443529 [GNB1], 121448045 [GNB1], 121432656 [GNG4], 121452966 [GNG5], 121447476 [GNG11], 121462469 [GNG13]) and Gnaq group (Gnaq, Gnb2, Gnb3, Gnb4, Gnb5, Gng2, Gng3, Gng4, Gng5, Gng7, Gng8, Gng10, Gng11, Gng12, Gng14, Gng13, Gngt1, Gngt2, 121441334 [GNB1], 121443529 [GNB1], 121448045 [GNB1], 121432656 [GNG4], 121452966 [GNG5], 121447476 [GNG11], 121462469 [GNG13]).
Gnai2 group inhibits Adcy1 group.
Gnaq group activates Plcb3 group (Plcb3, Plcb1, Plcb4, Plcb2).
Plcb3 group is linked to Prkca/Prkcb/Prkcg via Diacylglycerol.
Mtnr1a activates Gnai2 group.
Gnai2 group activates Kcnj3 group (Kcnj3, Kcnj6, Kcnj9, Kcnj5).

[Genes]
Calml5 (121432548): calmodulin-like protein 5 isoform X1 [K02183]
121432747: calmodulin-like protein 3 [K02183]
Calm2 (121432887): calmodulin-2 [K02183]
Calm1 (121434435): calmodulin-1 [K02183]
Calm3 (121449209): calmodulin-3 [K02183]
121462368: calmodulin-1 [K02183]
Calml4 (121465992): calmodulin-like protein 4 isoform X1 [K02183]
Per2 (121447197): period circadian protein 2 [K02633]
Prkca (121436286): protein kinase C alpha type [K02677; EC 2.7.11.13]
Mtnr1a (121433890): melatonin receptor type 1A [K04285]
Mtnr1b (121451247): melatonin receptor type 1B [K04286]
Prkacb (121451033): cAMP-dependent protein kinase catalytic subunit beta isoform X1 [K04345; EC 2.7.11.11]
Prkaca (121455756): cAMP-dependent protein kinase catalytic subunit alpha [K04345; EC 2.7.11.11]
Gng12 (121434081): guanine nucleotide-binding protein G(I)/G(S)/G(O) subunit gamma-12 [K04347]
Gng14 (121447130): putative guanine nucleotide-binding protein G(I)/G(S)/G(O) subunit gamma-14 [K04347]
Mapk3 (121458143): mitogen-activated protein kinase 3 [K04371; EC 2.7.11.24]
Mapk1 (121464725): mitogen-activated protein kinase 1 [K04371; EC 2.7.11.24]
Fos (121452580): proto-oncogene c-Fos [K04379]
Rps6ka5 (121434344): ribosomal protein S6 kinase alpha-5 [K04445; EC 2.7.11.1]
Camk2g (121438612): calcium/calmodulin-dependent protein kinase type II subunit gamma isoform X1 [K04515; EC 2.7.11.17]
Camk2a (121440610): calcium/calmodulin-dependent protein kinase type II subunit alpha isoform X1 [K04515; EC 2.7.11.17]
121445229: calcium/calmodulin-dependent protein kinase (CaM kinase) II [K04515; EC 2.7.11.17]
Camk2d (121449426): calcium/calmodulin-dependent protein kinase type II subunit delta isoform X1 [K04515; EC 2.7.11.17]
Camk2b (121459565): calcium/calmodulin-dependent protein kinase type II subunit beta isoform X1 [K04515; EC 2.7.11.17]
Gnao1 (121446774): guanine nucleotide-binding protein G(o) subunit alpha isoform X1 [K04534]
121441334: guanine nucleotide-binding protein G(I)/G(S)/G(T) subunit beta-1-like [K04536]
121443529: guanine nucleotide-binding protein G(I)/G(S)/G(T) subunit beta-1 [K04536]
121448045: guanine nucleotide-binding protein G(I)/G(S)/G(T) subunit beta-1 [K04536]
Gnb2 (121445292): guanine nucleotide-binding protein G(I)/G(S)/G(T) subunit beta-2 [K04537]
Gnb4 (121452935): guanine nucleotide-binding protein subunit beta-4 isoform X1 [K04538]
Gnb5 (121466217): guanine nucleotide-binding protein subunit beta-5 [K04539]
Gng3 (121454312): guanine nucleotide-binding protein G(I)/G(S)/G(O) subunit gamma-3 [K04540]
121432656: guanine nucleotide-binding protein G(I)/G(S)/G(O) subunit gamma-4 [K04541]
Gng4 (121432753): guanine nucleotide-binding protein G(I)/G(S)/G(O) subunit gamma-4 [K04541]
Gng5 (121447724): guanine nucleotide-binding protein G(I)/G(S)/G(O) subunit gamma-5 [K04542]
121452966: guanine nucleotide-binding protein G(I)/G(S)/G(O) subunit gamma-5 [K04542]
Gng7 (121459792): guanine nucleotide-binding protein G(I)/G(S)/G(O) subunit gamma-7 [K04543]
Gng8 (121450195): guanine nucleotide-binding protein G(I)/G(S)/G(O) subunit gamma-8 [K04544]
Gng10 (121451544): guanine nucleotide-binding protein G(I)/G(S)/G(O) subunit gamma-10 [K04545]
121447476: guanine nucleotide-binding protein G(I)/G(S)/G(O) subunit gamma-11 [K04546]
Gng11 (121463435): guanine nucleotide-binding protein G(I)/G(S)/G(O) subunit gamma-11 [K04546]
121462469: guanine nucleotide-binding protein G(I)/G(S)/G(O) subunit gamma-13 [K04547]
Gng13 (121463952): guanine nucleotide-binding protein G(I)/G(S)/G(O) subunit gamma-13 [K04547]
Gngt1 (121463507): guanine nucleotide-binding protein G(T) subunit gamma-T1 [K04548]
Gngt2 (121456481): guanine nucleotide-binding protein G(I)/G(S)/G(O) subunit gamma-T2 [K04549]
Adcyap1r1 (121439642): pituitary adenylate cyclase-activating polypeptide type I receptor [K04587]
121434752: guanine nucleotide-binding protein G(i) subunit alpha-1 [K04630]
121437910: guanine nucleotide-binding protein G(i) subunit alpha-3 [K04630]
Gnai3 (121446778): guanine nucleotide-binding protein G(i) subunit alpha-3 [K04630]
121458947: guanine nucleotide-binding protein G(i) subunit alpha-1 [K04630]
Gnai2 (121464390): guanine nucleotide-binding protein G(i) subunit alpha-2 [K04630]
Gnas (121440830): guanine nucleotide-binding protein G(s) subunit alpha isoforms XLas isoform X1 [K04632]
121440831: neuroendocrine secretory protein 55-like [K04632]
Gnaq (121454687): guanine nucleotide-binding protein G(q) subunit alpha [K04634]
Cacna1c (121441414): voltage-dependent L-type calcium channel subunit alpha-1C isoform X1 [K04850]
Cacna1d (121454953): voltage-dependent L-type calcium channel subunit alpha-1D isoform X1 [K04851]
Cacna1g (121457077): voltage-dependent calcium channel T type alpha-1G [K04854]
Cacna1h (121463571): voltage-dependent calcium channel T type alpha-1H [K04855]
Cacna1i (121461033): voltage-dependent calcium channel T type alpha-1I [K04856]
Itpr1 (121440758): inositol 1,4,5-trisphosphate receptor type 1 isoform X1 [K04958]
Itpr3 (121435401): inositol 1,4,5-trisphosphate receptor type 3 isoform X1 [K04960]
Ryr1 (121449089): ryanodine receptor 1 isoform X1 [K04961]
Ryr2 (121432610): ryanodine receptor 2 isoform X1 [K04962]
Ryr3 (121465671): ryanodine receptor 3 [K04963]
Kcnj3 (121433213): G protein-activated inward rectifier potassium channel 1 [K04997]
Kcnj5 (121452002): G protein-activated inward rectifier potassium channel 4 [K04999]
Kcnj6 (121461817): G protein-activated inward rectifier potassium channel 2 isoform X1 [K05000]
Kcnj9 (121442059): G protein-activated inward rectifier potassium channel 3 [K05002]
Gria1 (121456665): glutamate receptor 1 isoform X1 [K05197]
Gria2 (121452885): glutamate receptor 2 isoform X1 [K05198]
Gria3 (121439510): glutamate receptor 3 isoform X1 [K05199]
Gria4 (121451688): glutamate receptor 4 isoform X1 [K05200]
Grin1 (121462706): glutamate receptor ionotropic, NMDA 1 isoform X1 [K05208]
Grin2a (121463917): glutamate receptor ionotropic, NMDA 2A [K05209]
Grin2b (121433987): glutamate receptor ionotropic, NMDA 2B [K05210]
Grin2c (121436304): glutamate receptor ionotropic, NMDA 2C [K05211]
Grin2d (121451796): glutamate receptor ionotropic, NMDA 2D [K05212]
121458621: pituitary adenylate cyclase-activating polypeptide isoform X1 [K05262]
Plcb3 (121454560): 1-phosphatidylinositol 4,5-bisphosphate phosphodiesterase beta-3 [K05858; EC 3.1.4.11]
Plcb1 (121460033): 1-phosphatidylinositol 4,5-bisphosphate phosphodiesterase beta-1 isoform X1 [K05858; EC 3.1.4.11]
Plcb4 (121460541): 1-phosphatidylinositol 4,5-bisphosphate phosphodiesterase beta-4 isoform X1 [K05858; EC 3.1.4.11]
Plcb2 (121465646): 1-phosphatidylinositol 4,5-bisphosphate phosphodiesterase beta-2 isoform X1 [K05858; EC 3.1.4.11]
Creb1 (121433487): cyclic AMP-responsive element-binding protein 1 isoform X1 [K05870]
Prkg1 (121453885): cGMP-dependent protein kinase 1 [K07376; EC 2.7.11.12]
Gnb3 (121437224): guanine nucleotide-binding protein G(I)/G(S)/G(T) subunit beta-3 [K07825]
Gng2 (121438645): guanine nucleotide-binding protein G(I)/G(S)/G(O) subunit gamma-2 [K07826]
Rasd1 (121456080): RAS, dexamethasone-induced Ras-related protein 1 [K07843]
Adcy1 (121459308): adenylate cyclase type 1 [K08041; EC 4.6.1.1]
Adcy2 (121433645): adenylate cyclase type 2 [K08042; EC 4.6.1.1]
121439713: adenylate cyclase 3 [K08043; EC 4.6.1.1]
121439725: adenylate cyclase 3 [K08043; EC 4.6.1.1]
Adcy4 (121434995): adenylate cyclase type 4 [K08044; EC 4.6.1.1]
Adcy5 (121461694): adenylate cyclase type 5 [K08045; EC 4.6.1.1]
Adcy6 (121441427): adenylate cyclase type 6 isoform X1 [K08046; EC 4.6.1.1]
Adcy7 (121446853): adenylate cyclase type 7 [K08047; EC 4.6.1.1]
Adcy8 (121461516): adenylate cyclase type 8 isoform X1 [K08048; EC 4.6.1.1]
Adcy9 (121463621): adenylate cyclase type 9 isoform X1 [K08049; EC 4.6.1.1]
Adcy10 (121455092): adenylate cyclase type 10 isoform X1 [K11265; EC 4.6.1.1]
Gucy1a2 (121432285): guanylate cyclase soluble subunit alpha-2 isoform X1 [K12318; EC 4.6.1.2]
Gucy1a1 (121452870): guanylate cyclase soluble subunit alpha-1 [K12318; EC 4.6.1.2]
Gucy1b1 (121452993): guanylate cyclase soluble subunit beta-1 [K12319; EC 4.6.1.2]
121458314: guanylate cyclase soluble subunit beta [K12319; EC 4.6.1.2]
Nos1 (121445990): nitric oxide synthase, brain isoform X1 [K13240; EC 1.14.13.39]
121442107: carboxyl-terminal PDZ ligand of neuronal nitric oxide synthase protein-like isoform X1 [K16513]
121454874: carboxyl-terminal PDZ ligand of neuronal nitric oxide synthase protein-like isoform X1 [K16513]
Prkg2 (121460822): cGMP-dependent protein kinase 2 [K19477; EC 2.7.11.12]
Prkcb (121458065): protein kinase C beta type [K19662; EC 2.7.11.13]
Prkcg (121449728): protein kinase C gamma type [K19663; EC 2.7.11.13]
Per1 (121456329): period circadian protein 1 [K21944]
